Organism: Durio zibethinus
Source: MapMan bin assignment (PLAZA 5.0)

Genes assigned to this bin (2):
- Duzib168G1912
- Duzib170G0858

MapMan bin: External stimuli response > light > red/far red light > phytochrome-mediated agravitropism > regulator (GIL1)
Identifier: 26.1.1.8.1
Parent bin: External stimuli response > light > red/far red light > phytochrome-mediated agravitropism
